L-threonine degradation via oxydo-reductase pathway in Spartinivicinus marinus

Class: Amino-acid degradation. Proteins placed by automatic annotation (unreviewed entries).

Sub-pathway: glycine from L-threonine
Step 1 of 2: L-threonine 3-dehydrogenase (EC 1.1.1.103). Genes: tdh (H0A36_21105, A0A853ILA6)
  L-threonine + NAD(+) = (2S)-2-amino-3-oxobutanoate + NADH + H(+) [RHEA:13161]
Step 2 of 2: glycine C-acetyltransferase (EC 2.3.1.29). Genes: kbl (H0A36_21110, A0A853IGA6)
  glycine + acetyl-CoA = (2S)-2-amino-3-oxobutanoate + CoA [RHEA:20736]
